Opioid Signalling

Organism: Gallus gallus
Source: Reactome R-GGA-111885

Inferred computationally, by protein orthology, from the curated human pathway; names of forms and residue numbers follow that pathway's proteins.

Evidence (PubMed): 9218123, 9422713, 16612131

Part of: G alpha (i) signalling events
Contains the pathways:
- DARPP-32 events
- G-protein mediated events
- G-protein activation

Steps in order:

1. Opioid dissociates from MOR
Inputs: Opioid:MOR [plasma membrane]
Outputs: Opioid peptide [extracellular region] + OPRM1 [plasma membrane]
Where:
  Opioid:MOR = complex of Opioid peptide, OPRM1
  Opioid peptide = any of POMC(237-267), PDYN(226-230)
Evidence (PubMed): 16682505, 15272312
Leads to: step 2

2. Opioid binds MOR
Inputs: Opioid peptide [extracellular region] + OPRM1 [plasma membrane]
Outputs: Opioid:MOR [plasma membrane]
Evidence (PubMed): 7905839
Leads on, in another pathway, to: The high affinity receptor complex binds to G-protein (in G-protein activation)

Members (sub-pathways included) (51): ADCY1, ADCY2, ADCY3, ADCY5, ADCY6, ADCY7, ADCY8, ADCY9, CDK5, GNA11, GNA14, GNAI1, GNAI2, GNAI3, GNAL, GNAT3, GNB1, GNB3, GNB4, GNB5, GNG10, GNG11, GNG12, GNG5, GNG7, GNGT2, GRK2, MAPK3, OPRM1, PDE1A, PDE1B, PDE1C, PDE4B, PDE4C, PDE4D, PDYN, PLA2G4A, PLCB1, PLCB2, PLCB4, POMC, PPP1CA, PPP1R1B, PRKACB, PRKAR1A, PRKAR1B, PRKAR2A, PRKAR2B, PRKCD, RCJMB04_22c19, RCJMB04_23b22